Lysine biosynthesis - Mucilaginibacter aureus
KEGG pathway maue00300
Organism: Mucilaginibacter aureus (Prokaryotes > Bacteria > Bacteroidota > Mucilaginibacter)
Projected from a reference pathway through KEGG orthologs, so not all of it need apply to this organism.
Only part of this genome's gene assignments is listed here.
Class: Metabolism > Amino acid metabolism

Reactions
L-Aspartate => 4-Phospho-L-aspartate. ATP + L-Aspartate <=> ADP + 4-Phospho-L-aspartate (R00480, EC 2.7.2.4). Catalysed by bifunctional aspartokinase / homoserine dehydrogenase 1: thrA (ACFGVR_07195).
(2S,4S)-4-Hydroxy-2,3,4,5-tetrahydrodipicolinate => 2,3,4,5-Tetrahydrodipicolinate. 2,3,4,5-Tetrahydrodipicolinate + NAD+ + H2O <=> (2S,4S)-4-Hydroxy-2,3,4,5-tetrahydrodipicolinate + NADH + H+ (R04198, EC 1.17.1.8). Catalysed by 4-hydroxy-tetrahydrodipicolinate reductase: dapB (ACFGVR_10690).
(2S,4S)-4-Hydroxy-2,3,4,5-tetrahydrodipicolinate => 2,3,4,5-Tetrahydrodipicolinate. 2,3,4,5-Tetrahydrodipicolinate + NADP+ + H2O <=> (2S,4S)-4-Hydroxy-2,3,4,5-tetrahydrodipicolinate + NADPH + H+ (R04199, EC 1.17.1.8). Catalysed by 4-hydroxy-tetrahydrodipicolinate reductase: dapB.
LL-2,6-Diaminoheptanedioate <=> meso-2,6-Diaminoheptanedioate (R02735, EC 5.1.1.7). Catalysed by diaminopimelate epimerase: dapF (ACFGVR_09170).
UDP-N-acetylmuramoyl-L-alanyl-gamma-D-glutamyl-meso-2,6-diaminopimelate => UDP-N-acetylmuramoyl-L-alanyl-D-glutamyl-6-carboxy-L-lysyl-D-alanyl-D-alanine. ATP + UDP-N-acetylmuramoyl-L-alanyl-gamma-D-glutamyl-meso-2,6-diaminopimelate + D-Alanyl-D-alanine <=> ADP + Orthophosphate + UDP-N-acetylmuramoyl-L-alanyl-D-glutamyl-6-carboxy-L-lysyl-D-alanyl-D-alanine (R04617, EC 6.3.2.10). Catalysed by UDP-N-acetylmuramoyl-tripeptide--D-alanyl-D-alanine ligase: murF (ACFGVR_05185).
L-Homoserine <=> L-Aspartate 4-semialdehyde. L-Homoserine + NAD+ <=> L-Aspartate 4-semialdehyde + NADH + H+ (R01773, EC 1.1.1.3). Catalysed by bifunctional aspartokinase / homoserine dehydrogenase 1: thrA.
L-Homoserine <=> L-Aspartate 4-semialdehyde. L-Homoserine + NADP+ <=> L-Aspartate 4-semialdehyde + NADPH + H+ (R01775, EC 1.1.1.3). Catalysed by bifunctional aspartokinase / homoserine dehydrogenase 1: thrA.
